A KEGG organism pathway
Organism: Sellimonas intestinalis (Prokaryotes > Bacteria > Clostridia > Sellimonas)
Derived from the reference map by orthology, which does not show that the pathway is active here.

Reaction sequence 1
1) Pyruvate => (S)-2-Acetolactate. (S)-2-Acetolactate + CO2 <=> 2 Pyruvate (R00226, EC 2.2.1.6). Catalysed by acetolactate synthase I/II/III large subunit: ilvB (K5I26_09390), ilvB (K5I26_10330); acetolactate synthase I/III small subunit: ilvN (K5I26_09395), ilvN (K5I26_13580).
2) (S)-2-Acetolactate <=> 3-Hydroxy-3-methyl-2-oxobutanoic acid (R05071, EC 1.1.1.86). Catalysed by ketol-acid reductoisomerase: ilvC (K5I26_13575).
3) 3-Hydroxy-3-methyl-2-oxobutanoic acid <=> (R)-2,3-Dihydroxy-3-methylbutanoate. (R)-2,3-Dihydroxy-3-methylbutanoate + NADP+ <=> 3-Hydroxy-3-methyl-2-oxobutanoic acid + NADPH + H+ (R04440, EC 1.1.1.86). Catalysed by ketol-acid reductoisomerase: ilvC.
  Alternative to steps 2-3: (S)-2-Acetolactate => (R)-2,3-Dihydroxy-3-methylbutanoate. (R)-2,3-Dihydroxy-3-methylbutanoate + NADP+ <=> (S)-2-Acetolactate + NADPH + H+ (R04439, EC 1.1.1.86). Catalysed by ketol-acid reductoisomerase: ilvC.
4) (R)-2,3-Dihydroxy-3-methylbutanoate => 3-Methyl-2-oxobutanoic acid. (R)-2,3-Dihydroxy-3-methylbutanoate <=> 3-Methyl-2-oxobutanoic acid + H2O (R04441, EC 4.2.1.9). Catalysed by dihydroxy-acid dehydratase: K5I26_01745, ilvD (K5I26_10325).
5) 3-Methyl-2-oxobutanoic acid => L-Valine. L-Valine + 2-Oxoglutarate <=> 3-Methyl-2-oxobutanoic acid + L-Glutamate (R01214, EC 2.6.1.42). Catalysed by branched-chain amino acid aminotransferase: K5I26_09400.
6) New starting compound: 2-Oxobutanoate => (S)-2-Aceto-2-hydroxybutanoate. Pyruvate + 2-Oxobutanoate <=> (S)-2-Aceto-2-hydroxybutanoate + CO2 (R08648, EC 2.2.1.6). Catalysed by acetolactate synthase I/II/III large subunit: ilvB; acetolactate synthase I/III small subunit: ilvN.
7) (S)-2-Aceto-2-hydroxybutanoate <=> (R)-3-Hydroxy-3-methyl-2-oxopentanoate (R05069, EC 1.1.1.86). Catalysed by ketol-acid reductoisomerase: ilvC.
8) (R)-3-Hydroxy-3-methyl-2-oxopentanoate <=> (R)-2,3-Dihydroxy-3-methylpentanoate. (R)-2,3-Dihydroxy-3-methylpentanoate + NADP+ <=> (R)-3-Hydroxy-3-methyl-2-oxopentanoate + NADPH + H+ (R05068, EC 1.1.1.86). Catalysed by ketol-acid reductoisomerase: ilvC.
9) (R)-2,3-Dihydroxy-3-methylpentanoate => (S)-3-Methyl-2-oxopentanoic acid. (R)-2,3-Dihydroxy-3-methylpentanoate <=> (S)-3-Methyl-2-oxopentanoic acid + H2O (R05070, EC 4.2.1.9). Catalysed by dihydroxy-acid dehydratase: K5I26_01745, ilvD.
10) (S)-3-Methyl-2-oxopentanoic acid => L-Isoleucine. L-Isoleucine + 2-Oxoglutarate <=> (S)-3-Methyl-2-oxopentanoic acid + L-Glutamate (R02199, EC 2.6.1.42). Catalysed by branched-chain amino acid aminotransferase: K5I26_09400.

Reaction sequence 2
1) 3-Methyl-2-oxobutanoic acid + Acetyl-CoA => alpha-Isopropylmalate. alpha-Isopropylmalate + CoA <=> Acetyl-CoA + 3-Methyl-2-oxobutanoic acid + H2O (R01213, EC 2.3.3.13). Catalysed by 2-isopropylmalate synthase: leuA (K5I26_14380).
2) alpha-Isopropylmalate <=> (2R,3S)-3-Isopropylmalate. alpha-Isopropylmalate <=> 2-Isopropylmaleate + H2O (R03968, EC 4.2.1.33). Catalysed by 3-isopropylmalate/(R)-2-methylmalate dehydratase large subunit: leuC (K5I26_14205); 3-isopropylmalate/(R)-2-methylmalate dehydratase small subunit: leuD (K5I26_14200). Then: (2R,3S)-3-Isopropylmalate <=> 2-Isopropylmaleate + H2O (R04001, EC 4.2.1.33). Catalysed by 3-isopropylmalate/(R)-2-methylmalate dehydratase large subunit: leuC; 3-isopropylmalate/(R)-2-methylmalate dehydratase small subunit: leuD.
3) (2R,3S)-3-Isopropylmalate => 4-Methyl-2-oxopentanoate. (2R,3S)-3-Isopropylmalate + NAD+ <=> (2S)-2-Isopropyl-3-oxosuccinate + NADH + H+ (R04426, EC 1.1.1.85). Catalysed by 3-isopropylmalate dehydrogenase: leuB (K5I26_10320). Then: 4-Methyl-2-oxopentanoate + CO2 <=> (2S)-2-Isopropyl-3-oxosuccinate (R01652). Non-enzymatic.

Reaction sequence 3 (genes listed for only part of it)
1) Pyruvate => (R)-2-Methylmalate. Reaction R07399. No gene is listed for this step.
2) (R)-2-Methylmalate => 2-Methylmaleate. (R)-2-Methylmalate <=> 2-Methylmaleate + H2O (R03896, EC 4.2.1.35). Catalysed by 3-isopropylmalate/(R)-2-methylmalate dehydratase large subunit: leuC; 3-isopropylmalate/(R)-2-methylmalate dehydratase small subunit: leuD.
3) 2-Methylmaleate => D-erythro-3-Methylmalate. 2-Methylmaleate + H2O <=> D-erythro-3-Methylmalate (R03898, EC 4.2.1.35). Catalysed by 3-isopropylmalate/(R)-2-methylmalate dehydratase large subunit: leuC; 3-isopropylmalate/(R)-2-methylmalate dehydratase small subunit: leuD.
4) D-erythro-3-Methylmalate => 2-Oxobutanoate. 2-Oxobutanoate + CO2 + NADH + H+ <=> D-erythro-3-Methylmalate + NAD+ (R00994, EC 1.1.1.85). Catalysed by 3-isopropylmalate dehydrogenase: leuB.

Further reactions
  L-Threonine => 2-Oxobutanoate. L-Threonine <=> 2-Oxobutanoate + Ammonia (R00996, EC 4.3.1.19). Catalysed by threonine dehydratase: ilvA (K5I26_12460).
  L-Leucine <=> 4-Methyl-2-oxopentanoate. L-Leucine + 2-Oxoglutarate <=> 4-Methyl-2-oxopentanoate + L-Glutamate (R01090, EC 2.6.1.42). Catalysed by branched-chain amino acid aminotransferase: K5I26_09400.

Name of this pathway: Valine, leucine and isoleucine biosynthesis - Sellimonas intestinalis
KEGG pathway sint00290
Class: Metabolism > Amino acid metabolism

Modules complete in this genome
  Valine/isoleucine biosynthesis, pyruvate => valine / 2-oxobutanoate => isoleucine (M00019)
  Isoleucine biosynthesis, threonine => 2-oxobutanoate => isoleucine (M00570)
  Leucine biosynthesis, 2-oxoisovalerate => 2-oxoisocaproate (M00432)
